Pathway: Alanine, aspartate and glutamate metabolism - Flavobacterium capsici
KEGG pathway fcj00250
Organism: Flavobacterium capsici (Prokaryotes > Bacteria > Bacteroidota > Flavobacterium)
Genes are placed on KEGG's reference pathway by orthology. The organism may not use every step.
Only part of this genome's gene assignments is listed here.
Class: Metabolism > Amino acid metabolism

Reactions
  L-Glutamate <=> Ammonia + 2-Oxoglutarate. L-Glutamate + NAD+ + H2O <=> 2-Oxoglutarate + Ammonia + NADH + H+ (R00243, EC 1.4.1.3). Catalysed by glutamate dehydrogenase (NAD(P)+): RN605_04000.
  L-Glutamate <=> Ammonia + 2-Oxoglutarate. L-Glutamate + NADP+ + H2O <=> 2-Oxoglutarate + Ammonia + NADPH + H+ (R00248, EC 1.4.1.3, 1.4.1.4). Catalysed by glutamate dehydrogenase (NAD(P)+): RN605_04000; glutamate dehydrogenase (NADP+): gdhA (RN605_09375).
  L-Glutamate => L-Glutamine. ATP + L-Glutamate + Ammonia <=> ADP + Orthophosphate + L-Glutamine (R00253, EC 6.3.1.2). Catalysed by glutamine synthetase: RN605_01015.
  L-Glutamine => Ammonia + L-Glutamate. L-Glutamine + H2O <=> L-Glutamate + Ammonia (R00256, EC 6.3.5.5). Catalysed by carbamoyl-phosphate synthase large subunit: carB (RN605_06625); carbamoyl-phosphate synthase small subunit: carA (RN605_12850).
  L-Glutamine => Carbamoyl phosphate. 2 ATP + L-Glutamine + HCO3- + H2O <=> 2 ADP + Orthophosphate + L-Glutamate + Carbamoyl phosphate (R00575, EC 6.3.5.5). Catalysed by carbamoyl-phosphate synthase large subunit: carB; carbamoyl-phosphate synthase small subunit: carA.
  2-Oxoglutaramate => 2-Oxoglutarate. 2-Oxoglutaramate + H2O <=> 2-Oxoglutarate + Ammonia (R00269, EC 3.5.1.3). Catalysed by omega-amidase: RN605_09635.
  L-Glutamine => D-Glucosamine 6-phosphate. L-Glutamine + D-Fructose 6-phosphate <=> L-Glutamate + D-Glucosamine 6-phosphate (R00768, EC 2.6.1.16). Catalysed by glutamine---fructose-6-phosphate transaminase (isomerizing): glmS (RN605_10895).
  L-Glutamine => 5-Phosphoribosylamine. 5-Phosphoribosylamine + Diphosphate + L-Glutamate <=> L-Glutamine + 5-Phospho-alpha-D-ribose 1-diphosphate + H2O (R01072, EC 2.4.2.14). Catalysed by amidophosphoribosyltransferase: RN605_09540.
  (S)-1-Pyrroline-5-carboxylate <=> L-Glutamate. (S)-1-Pyrroline-5-carboxylate + NAD+ + 2 H2O <=> L-Glutamate + NADH + H+ (R00707, EC 1.2.1.88). Catalysed by 1-pyrroline-5-carboxylate dehydrogenase: pruA (RN605_07910).
  (S)-1-Pyrroline-5-carboxylate <=> L-Glutamate. (S)-1-Pyrroline-5-carboxylate + NADP+ + 2 H2O <=> L-Glutamate + NADPH + H+ (R00708, EC 1.2.1.88). Catalysed by 1-pyrroline-5-carboxylate dehydrogenase: pruA.
  Pyruvate => L-Alanine. L-Alanine + NAD+ + H2O <=> Pyruvate + Ammonia + NADH + H+ (R00396, EC 1.4.1.1). Catalysed by alanine dehydrogenase: RN605_05335, ald (RN605_11335).
  2-Oxosuccinamate => Oxaloacetate. 2-Oxosuccinamate + H2O <=> Oxaloacetate + Ammonia (R00348, EC 3.5.1.3). Catalysed by omega-amidase: RN605_09635.
  L-Aspartate <=> Oxaloacetate. L-Aspartate + 2-Oxoglutarate <=> Oxaloacetate + L-Glutamate (R00355, EC 2.6.1.1). Catalysed by aspartate aminotransferase: RN605_03525, RN605_07930.
  L-Aspartate => Oxaloacetate. L-Aspartate + H2O + Oxygen <=> Oxaloacetate + Ammonia + Hydrogen peroxide (R00357, EC 1.4.3.16). Catalysed by L-aspartate oxidase: nadB (RN605_04140).
  L-Asparagine => L-Aspartate. L-Asparagine + H2O <=> L-Aspartate + Ammonia (R00485, EC 3.5.1.1). Catalysed by L-asparaginase: RN605_11240; L-asparaginase / beta-aspartyl-peptidase: RN605_05065.
  L-Aspartate <=> L-Asparagine. ATP + L-Aspartate + L-Glutamine + H2O <=> AMP + Diphosphate + L-Asparagine + L-Glutamate (R00578, EC 6.3.5.4). Catalysed by asparagine synthase (glutamine-hydrolysing): asnB (RN605_05365), asnB (RN605_05955), asnB (RN605_13315).
  L-Aspartate => N6-(1,2-Dicarboxyethyl)-AMP. GTP + IMP + L-Aspartate <=> GDP + Orthophosphate + N6-(1,2-Dicarboxyethyl)-AMP (R01135, EC 6.3.4.4). Catalysed by adenylosuccinate synthase: RN605_05490.
  N6-(1,2-Dicarboxyethyl)-AMP => Fumarate. N6-(1,2-Dicarboxyethyl)-AMP <=> Fumarate + AMP (R01083, EC 4.3.2.2). Catalysed by adenylosuccinate lyase: purB (RN605_03250).
  L-Aspartate => N-Carbamoyl-L-aspartate. Carbamoyl phosphate + L-Aspartate <=> Orthophosphate + N-Carbamoyl-L-aspartate (R01397, EC 2.1.3.2). Catalysed by aspartate carbamoyltransferase catalytic subunit: RN605_06010.
